L-arginine biosynthesis in Paractinoplanes brasiliensis

Class: Amino-acid biosynthesis. Proteins placed by automatic annotation (unreviewed entries).

Sub-pathway: N(2)-acetyl-L-ornithine from L-glutamate
Step 1 of 4: amino-acid N-acetyltransferase (EC 2.3.1.1); glutamate N-acetyltransferase (EC 2.3.1.35). Genes: argJ (C8E87_5403, A0A4R6K206)
  L-glutamate + acetyl-CoA = N-acetyl-L-glutamate + CoA + H(+) [RHEA:24292]
  N(2)-acetyl-L-ornithine + L-glutamate = N-acetyl-L-glutamate + L-ornithine [RHEA:15349]
Step 2 of 4: acetylglutamate kinase (EC 2.7.2.8). Genes: argB (C8E87_5404, A0A4R6JZ28)
  N-acetyl-L-glutamate + ATP = N-acetyl-L-glutamyl 5-phosphate + ADP [RHEA:14629]
Step 3 of 4: N-acetyl-gamma-glutamyl-phosphate reductase (EC 1.2.1.38). Genes: argC (C8E87_5402, A0A4R6K387)
  N-acetyl-L-glutamate 5-semialdehyde + phosphate + NADP(+) = N-acetyl-L-glutamyl 5-phosphate + NADPH + H(+) [RHEA:21588]
Step 4 of 4: acetylornithine transaminase (EC 2.6.1.11). Genes: argD (C8E87_5405, A0A4V3C8H8)
  N(2)-acetyl-L-ornithine + 2-oxoglutarate = N-acetyl-L-glutamate 5-semialdehyde + L-glutamate [RHEA:18049]

Sub-pathway: carbamoyl phosphate from bicarbonate
Step 1 of 1: carbamoyl-phosphate synthase (glutamine-hydrolyzing) (EC 6.3.5.5). Genes: carA (C8E87_5352, A0A4R6K1W6)
  hydrogencarbonate + L-glutamine + 2 ATP + H2O = carbamoyl phosphate + L-glutamate + 2 ADP + phosphate + 2 H(+) [RHEA:18633]
  L-glutamine + H2O = L-glutamate + NH4(+) [RHEA:15889]
Step 1 of 1: carbamoyl-phosphate synthase (glutamine-hydrolyzing) (EC 6.3.5.5); carbamoyl-phosphate synthase (ammonia) (EC 6.3.4.16). Genes: carB (C8E87_5353, A0A4R6JYY8)
  hydrogencarbonate + L-glutamine + 2 ATP + H2O = carbamoyl phosphate + L-glutamate + 2 ADP + phosphate + 2 H(+) [RHEA:18633]
  hydrogencarbonate + NH4(+) + 2 ATP = carbamoyl phosphate + 2 ADP + phosphate + 2 H(+) [RHEA:18029]

Sub-pathway: L-arginine from L-ornithine and carbamoyl phosphate
Step 2 of 3: argininosuccinate synthase (EC 6.3.4.5). Genes: argG (C8E87_8059, A0A4R6JAR4)
  L-citrulline + L-aspartate + ATP = 2-(N(omega)-L-arginino)succinate + AMP + diphosphate + H(+) [RHEA:10932]
Step 3 of 3: argininosuccinate lyase (EC 4.3.2.1). Genes: argH (C8E87_5408, A0A4R6K0U0)
  2-(N(omega)-L-arginino)succinate = fumarate + L-arginine [RHEA:24020]

Not placed at a step:
Other members. Genes: argR (C8E87_5407, A0A4R6JXY1)
